Organism: Drosophila melanogaster

Inferred computationally, by protein orthology, from the curated human pathway; names of forms and residue numbers follow that pathway's proteins.

Steps (the source gives no order):

1. USP33 deubiquitinates ROBO1
H2O [cytosol] + Homologues of PolyUb-ROBO1 [plasma membrane] => 3 ubiquitin [cytosol] + Homologues of ROBO1 [plasma membrane]
Catalyst: Usp20-33(1-942) [cytosol], cysteine-type deubiquitinase activity (EC 3.4.19.12)
Where:
  Homologues of PolyUb-ROBO1 = any of PolyUb-ROBO1 (robo2), PolyUb-ROBO1
  PolyUb-ROBO1 (robo2): with ubiquitinylated lysine
  PolyUb-ROBO1: with ubiquitinylated lysine
  ubiquitin = any of UBI-P63E 12 (RpL40), Ubi-p5E(1-76), UBI-P63E 1, UBI-P63E 2, UBI-P63E 3, UBI-P63E 11 (RpS27A), RpS27A(77-152)
  Homologues of ROBO1 = any of robo2, ROBO1
References, PMID: 25242263, 19706539

2. SLIT2 binds Dystroglycan
Dystroglycan [plasma membrane] + Homologues of SLIT2 [extracellular region] => SLIT2:Dystroglycan [plasma membrane]
Where:
  Dystroglycan = complex of Dg(30-653), Dg(654-895)
  Homologues of SLIT2 = any of sli(31-1529), Toll-6
  SLIT2:Dystroglycan = complex of Dystroglycan, Homologues of SLIT2
References, PMID: 23217742

Members (10): Dg, RpL40, RpS27A, Toll-6, Ubi-p5E, Ubi-p63E, Usp20-33, robo1, robo2, sli

Pathway: Regulation of expression of SLITs and ROBOs
Reactome R-DME-9010553

Part of: Signaling by ROBO receptors

References, PMID: 25242263, 21729787, 18701067, 20071533, 20696379, 23217742, 27819291, 24012004, 19706539, 22457488, 19258013, 18547144